Pathway: Butanoate metabolism - Methanochimaera problematica
KEGG pathway mefw00650
Organism: Methanochimaera problematica (Prokaryotes > Archaea > Methanobacteriota > Methanochimaera)
The steps and any description are KEGG's general ones. This genome's genes are matched to them by orthology.
Class: Metabolism > Carbohydrate metabolism

[Reactions]
* Acetyl-CoA <=> Acetoacetyl-CoA. 2 Acetyl-CoA <=> CoA + Acetoacetyl-CoA (R00238, EC 2.3.1.9). Catalysed by acetyl-CoA C-acetyltransferase: F1737_08445.
* Acetoacetyl-CoA + Acetyl-CoA => (S)-3-Hydroxy-3-methylglutaryl-CoA. (S)-3-Hydroxy-3-methylglutaryl-CoA + CoA <=> Acetyl-CoA + H2O + Acetoacetyl-CoA (R01978, EC 2.3.3.10). Catalysed by hydroxymethylglutaryl-CoA synthase: F1737_08440.
* Succinate semialdehyde => Succinate. Succinate semialdehyde + NAD+ + H2O <=> Succinate + NADH + H+ (R00713, EC 1.2.1.16). Catalysed by succinate-semialdehyde dehydrogenase / glutarate-semialdehyde dehydrogenase: F1737_00585.
* Succinate semialdehyde => Succinate. Succinate semialdehyde + NADP+ + H2O <=> Succinate + NADPH + H+ (R00714, EC 1.2.1.16, 1.2.1.79). Catalysed by succinate-semialdehyde dehydrogenase / glutarate-semialdehyde dehydrogenase: F1737_00585.
* Pyruvate => (S)-2-Acetolactate. (S)-2-Acetolactate + CO2 <=> 2 Pyruvate (R00226, EC 2.2.1.6). Catalysed by acetolactate synthase I/II/III large subunit: F1737_03675, ilvB (F1737_09980); acetolactate synthase I/III small subunit: ilvN (F1737_09985).
* (S)-2-Acetolactate => (R)-Acetoin. (S)-2-Acetolactate <=> (R)-Acetoin + CO2 (R02948, EC 4.1.1.5). Catalysed by acetolactate decarboxylase: budA (F1737_05665).
* Pyruvate => Acetyl-CoA. 2 Reduced ferredoxin + Acetyl-CoA + CO2 + 2 H+ <=> 2 Oxidized ferredoxin + Pyruvate + CoA (R01196, EC 1.2.7.1, 1.2.7.11). Catalysed by pyruvate ferredoxin oxidoreductase alpha subunit: porA (F1737_00135), porA (F1737_08365); pyruvate ferredoxin oxidoreductase beta subunit: F1737_00130, F1737_08370; pyruvate ferredoxin oxidoreductase delta subunit: F1737_00140, F1737_08355; pyruvate ferredoxin oxidoreductase gamma subunit: F1737_00145, F1737_08360; 2-oxoglutarate/2-oxoacid ferredoxin oxidoreductase subunit alpha: F1737_01580, F1737_03695; 2-oxoglutarate/2-oxoacid ferredoxin oxidoreductase subunit beta: F1737_01585, F1737_03690.

[Compounds on the reference map, across all species]
Pyruvate; Acetyl-CoA; L-Glutamate; 2-Oxoglutarate; Succinate; Succinyl-CoA; Fumarate; Methanol; Butanoyl-CoA; Acetoacetate; Acetone; Succinate semialdehyde; Butanoic acid; Acetoacetyl-CoA; 4-Aminobutanoate; (S)-3-Hydroxy-3-methylglutaryl-CoA; (R)-Malate; Diacetyl; (R)-Acetoin; Crotonoyl-CoA; 4-Hydroxybutanoic acid; (R)-3-Hydroxybutanoate; (S)-3-Hydroxybutanoyl-CoA; Maleic acid; Butanal; (S)-Acetoin; Propan-2-ol; Vinylacetyl-CoA; Glutaconyl-1-CoA; Butanoylphosphate; 2-Hydroxyglutarate; (R,R)-Butane-2,3-diol; (S,S)-Butane-2,3-diol; 2-Hydroxyglutaryl-CoA; (R)-3-Hydroxybutanoyl-CoA; (R)-3-((R)-3-Hydroxybutanoyloxy)butanoate; (S)-2-Acetolactate; 1-Butanol; Poly-beta-hydroxybutyrate; 3-Butynoate; 3-Butyn-1-al; 3-Butyn-1-ol; 4-Hydroxybutyryl-CoA; Methyl acetate; meso-2,3-Butanediol; Propane; Butane

[Related pathways]
* Glycolysis / Gluconeogenesis; Citrate cycle (TCA cycle); Alanine, aspartate and glutamate metabolism; Arginine and proline metabolism; Pyruvate metabolism; Vitamin B6 metabolism
